Organism: Sphaerochaeta pleomorpha Grapes, genome GCF_000236685.1 (Spirochaetota); 11 of 16 orthologous groups of one pathway present.

- RsmA, 16S rRNA A1518 and A1519 N6-dimethyltransferase RsmA/KsgA/DIM1 (COG0030; EC 2.1.1.182): SPIGRAPES_RS14740 (WP_014271553.1, 300 aa)
- RsmB, 16S rRNA C967 or C1407 C5-methylase, RsmB/RsmF family (COG0144; EC 2.1.1.176): SPIGRAPES_RS03415 (WP_014269380.1, 262 aa)
- RsmD, 16S rRNA G966 N2-methylase RsmD (COG0742; EC 2.1.1.171): SPIGRAPES_RS10280 (WP_014270691.1, 186 aa)
- RsmE, 16S rRNA U1498 N3-methylase RsmE (COG1385; EC 2.1.1.193): SPIGRAPES_RS06145 (WP_245535474.1, 256 aa), SPIGRAPES_RS09465 (WP_014270542.1, 265 aa)
- RsmG, 16S rRNA G527 N7-methylase RsmG (COG0357; EC 2.1.1.170): SPIGRAPES_RS05850 (WP_014269846.1, 218 aa)
- RmsH, 16S rRNA C1402 N4-methylase RsmH (COG0275; EC 2.1.1.199): SPIGRAPES_RS02960 (WP_014269295.1, 296 aa)
- RsmI, 16S rRNA C1402 (ribose-2'-O) methylase RsmI (COG0313; EC 2.1.1.198): SPIGRAPES_RS10235 (WP_041384611.1, 235 aa)
- RimM, 16S rRNA maturation factor RimM (COG0806): SPIGRAPES_RS02460 (WP_014269201.1, 168 aa)
- RsuA, 16S rRNA U516 or 23S rRNA U2605 pseudouridylate synthase RsuA (COG1187; EC 5.4.99.19): SPIGRAPES_RS02115 (WP_014269133.1, 250 aa)
- YbeY, 16S rRNA maturation RNase YbeY (COG0319): SPIGRAPES_RS01760 (WP_014269063.1, 166 aa)
- RlmE, 16S rRNA U1369 methylase RlmE/FtsJ (COG0293): SPIGRAPES_RS10085 (WP_014270657.1, 201 aa)
Not found in this genome: RsmC (COG2813), IMP4 (COG2136), Nop10 (COG2260), Tsr3 (COG2042), GAR1 (COG3277)

Pathway or system: 16S rRNA modification.
